neoxanthin biosynthesis

Organism: Thellungiella parvula
Source: TparvulaCyc enzyme list, placed on PMN pathways by enzyme name (computationally predicted pathway/genome database)

Identifier: PWY-6809
Pathway class: C40 Carotenoid Biosynthesis
Linked pathways: violaxanthin -> violaxanthin, antheraxanthin and zeaxanthin interconversion
Expected taxonomic range: Viridiplantae
References: PMID 11029576, 11094161

Summary (from the reference record of this pathway):
Neoxanthin is an allenic xanthophyll recognized as the last product of carotenoid synthesis in green plants [PMID 11029576]. Neoxanthin is believed to play two key roles: i) it is a part of the light-harvesting complex (LHC) ii) it is a precursor to the plant growth hormone abscisic acid (ABA) [PMID 11094161]. Loss of neoxanthin in parasitic plants like Cuscuta, and its impact on LHC, is under investigations [PMID 14610095]. Neoxanthin synthase catalyzes the conversion of the di-epoxidated precursor violaxanthin into trans-neoxanthin. The enzyme has been isolated from Solanum tuberosum (potato) and Solanum lycopersicum (tomato)" [PMID 11029576].

Reaction steps:
1. violaxanthin => trans-neoxanthin (EC 5.3.99.9; RXN1F-155)
   enzyme: neoxanthin synthase, encoded by TP5G22010
2. trans-neoxanthin => 9'-cis-neoxanthin (EC 5.2.1; RXN-8074)
   no enzyme is linked to this step in the database

Genes (1): TP5G22010
